MapMan bin: Phytohormone action > strigolactone > perception and signal transduction > signal modulator (SMXL)
Species: Oropetium thomaeum
Database: MapMan bin assignment (PLAZA 5.0)
Identifier: 11.9.2.3
Parent bin: Phytohormone action > strigolactone > perception and signal transduction

Genes assigned to this bin (9):
Ot_Chr1_g04452, Ot_Chr1_g11154, Ot_Chr1_g11377, Ot_Chr2_g10909, Ot_Chr2_gn32847, Ot_Chr6_g08646, Ot_Chr6_g08973, Ot_Chr9_g13889, Ot_Un138_g15004
